MapMan bin: Protein homeostasis > ubiquitin-proteasome system > 26S proteasome > 19S regulatory particle > non-ATPase components > regulatory component RPN8
Species: Cenchrus purpureus
Database: MapMan bin assignment (PLAZA 5.0)
Identifier: 19.2.5.2.2.7
Parent bin: Protein homeostasis > ubiquitin-proteasome system > 26S proteasome > 19S regulatory particle > non-ATPase components

Genes assigned to this bin (1):
- GWHGAORA020840
